Inorganic Ion Transport and Metabolism in Amycolatopsis mediterranei U32
Subsystem of EMBL GEMs Amycolatopsis mediterranei U32, a genome-scale metabolic model of Amycolatopsis mediterranei U32. It holds 31 reactions and 26 genes.
The model file names no subsystems; reactions are grouped by the subsystem or pathway that their identifiers have in BiGG, VMH, KEGG or MetaCyc, so a group may be only a fragment of its pathway.

1. Chloride transport out via proton antiport (2:1) (periplasm) (CLt3_2pp)
   H+ [cytosol] + 2 Chloride [periplasm] => 2 Chloride [cytosol] + H+ [periplasm]
   Genes: YP_003767885.1

2. Cobalt (Co+2) transport out via proton antiport (periplasm) (COBALT2t3pp)
   Co2+ [cytosol] + H+ [periplasm] => H+ [cytosol] + Co2+ [periplasm]
   Genes: YP_003769911.1 or YP_003770116.1

3. Cuprous Oxidase (Cu+1) (CU1Opp), EC 1.16.3
   4 Cu+ + 4 H+ + O2 => 4 Cu2+ + 2 H2O  (periplasm)
   Genes: YP_003768516.1

4. Glycosyl transferase (ENTERGLCT1)
   Enterochelin + UDPglucose => H+ + UDP + Enterobactin monoglycosylated  (cytosol)
   Genes: YP_003767580.1

5. Glycosyl transferase (ENTERGLCT2)
   UDPglucose + Enterobactin monoglycosylated => H+ + UDP + Salmochelin-S4  (cytosol)
   Genes: YP_003767580.1

6. FMNH2-dependent monooxygenase (FDMO), EC 1.14.14.5
   Reduced FMN + Isethionic acid + O2 => FMN + Glycolaldehyde + H+ + H2O + Sulfite  (cytosol)
   Genes: YP_003767188.1

7. FMNH2-dependent monooxygenase (methanesulfonate) (FDMO2), EC 1.14.14.5
   Reduced FMN + Methanesulfonate + O2 => Formaldehyde + FMN + H+ + H2O + Sulfite  (cytosol)
   Genes: YP_003767188.1

8. FMNH2-dependent monooxygenase (ethanesulfonate) (FDMO3)
   Ethanesulfonate + Reduced FMN + O2 => Acetaldehyde + FMN + H+ + H2O + Sulfite  (cytosol)
   Genes: YP_003767188.1

9. FMNH2-dependent monooxygenase (butanesulfonate) (FDMO4), EC 1.14.14.5
   Butanesulfonate + Reduced FMN + O2 => Butanal + FMN + H+ + H2O + Sulfite  (cytosol)
   Genes: YP_003767188.1

10. FMNH2-dependent monooxygenase (sulfoacetate) (FDMO6)
   Reduced FMN + O2 + Sulfoacetate => FMN + Glyoxylate + H+ + H2O + Sulfite  (cytosol)
   Genes: YP_003767188.1

11. Enterochelin transport (secretion periplasm) (FEENTERtex)
   Enterochelin [periplasm] + H+ [periplasm] => H+ [cytosol] + Enterochelin [extracellular space]

12. Magnesium (Mg+2) ABC transporter (ubtake, periplasm) (MG2uabcpp), EC 3.6.3.2
   ATP [cytosol] + H2O [cytosol] + Magnesium [periplasm] => ADP [cytosol] + H+ [cytosol] + Magnesium [cytosol] + Phosphate [cytosol]
   Genes: YP_003763292.1 or YP_003767124.1

13. Sodium proton antiporter (H:NA is 2) (periplasm) (NAt3_2pp)
   Sodium [cytosol] + 2 H+ [periplasm] => 2 H+ [cytosol] + Sodium [periplasm]
   Genes: YP_003770917.1

14. Sodium transport out via proton antiport (cytoplasm to periplasm) (NAt3pp)
   Sodium [cytosol] + H+ [periplasm] => H+ [cytosol] + Sodium [periplasm]
   Genes: YP_003763116.1 or YP_003764045.1 or YP_003767868.1

15. Ammonia reversible transport (periplasm) (NH4tpp)
   Ammonium [periplasm] <=> Ammonium [cytosol]
   Genes: none (spontaneous)

16. Nickle (Ni+2) transport out via proton antiport (periplasm) (NI2t3pp)
   Nickel [cytosol] + H+ [periplasm] => H+ [cytosol] + Nickel [periplasm]
   Genes: YP_003769911.1 or YP_003770116.1

17. Nitrite transport in via proton symport, reversible (periplasm) (NO2t2rpp)
   H+ [periplasm] + Nitrite [periplasm] <=> H+ [cytosol] + Nitrite [cytosol]
   Genes: YP_003767899.1

18. O2 transport via diffusion (periplasm) (O2tpp)
   O2 [periplasm] <=> O2 [cytosol]
   Genes: none (spontaneous)

19. Phosphate reversible transport via symport (periplasm) (PIt2rpp)
   H+ [periplasm] + Phosphate [periplasm] <=> H+ [cytosol] + Phosphate [cytosol]
   Genes: YP_003766458.1

20. Phosphate transport via ABC system (uptake, periplasm) (PIuabcpp), EC 3.6.3.27
   ATP [cytosol] + H2O [cytosol] + Phosphate [periplasm] => ADP [cytosol] + H+ [cytosol] + 2 Phosphate [cytosol]
   Genes: YP_003769478.1 and YP_003769479.1 and YP_003769480.1 and YP_003771098.1

21. Salmochelin S4 transport secretion periplasm (SALCHS4tex)
   H+ [periplasm] + Salmochelin-S4 [periplasm] => H+ [cytosol] + Salmochelin-S4 [extracellular space]

22. Iron (II) transport via ABC system (periplasm) (FE2abcpp)
   ATP [cytosol] + H2O [cytosol] + Fe2+ [periplasm] => ADP [cytosol] + Fe2+ [cytosol] + H+ [cytosol] + Phosphate [cytosol]
   Genes: YP_003767303.1 or YP_003768832.1

23. Iron (Fe+2) transport out via proton antiport (periplasm) (FE2t3pp)
   Fe2+ [cytosol] + H+ [periplasm] => H+ [cytosol] + Fe2+ [periplasm]
   Genes: YP_003770116.1

24. Iron (II) transport in via proton symport (periplasm) (FE2t2pp)
   Fe2+ [periplasm] + H+ [periplasm] => Fe2+ [cytosol] + H+ [cytosol]
   Genes: YP_003768439.1

25. Ferroxidase (FEROpp), EC 1.16.3.1
   4 Fe2+ + 4 H+ + O2 => 4 Fe3+ + 2 H2O  (periplasm)
   Genes: YP_003768516.1

26. Potassium transport in via proton symport (periplasm) (Kt2pp)
   H+ [periplasm] + Potassium [periplasm] => H+ [cytosol] + Potassium [cytosol]
   Genes: YP_003764810.1

27. Potassium transport out via proton antiport (periplasm) (Kt3pp)
   Potassium [cytosol] + H+ [periplasm] => H+ [cytosol] + Potassium [periplasm]
   Genes: YP_003763353.1 or YP_003764045.1

28. Manganese (Mn+2) transport out via proton antiport (periplasm) (MN2t3pp)
   Mn2+ [cytosol] + H+ [periplasm] => H+ [cytosol] + Mn2+ [periplasm]
   Genes: YP_003769911.1 or YP_003770116.1

29. Manganese Mn2 transport via ABC system periplasm (MNabc_1), EC 3.6.3.35
   ATP [cytosol] + H2O [cytosol] + Mn2+ [periplasm] => ADP [cytosol] + H+ [cytosol] + Mn2+ [cytosol] + Phosphate [cytosol]
   Genes: YP_003765818.1 and YP_003770793.1 and YP_003770795.1

30. Zinc (Zn+2) transport out via proton antiport (periplasm) (ZN2t3pp)
   Zinc [cytosol] + H+ [periplasm] => H+ [cytosol] + Zinc [periplasm]
   Genes: YP_003769911.1 or YP_003770116.1

31. Zinc (Zn+2) transport via ABC system (periplasm) (ZNabcpp), EC 3.6.3.5
   ATP [cytosol] + H2O [cytosol] + Zinc [periplasm] => ADP [cytosol] + H+ [cytosol] + Phosphate [cytosol] + Zinc [cytosol]
   Genes: YP_003765818.1 and YP_003770793.1 and YP_003770795.1

Genes: YP_003767885.1, YP_003769911.1, YP_003770116.1, YP_003768516.1, YP_003767580.1, YP_003767188.1, YP_003767303.1, YP_003768832.1, YP_003768439.1, YP_003764810.1, YP_003763353.1, YP_003764045.1, YP_003763292.1, YP_003767124.1, YP_003765818.1, YP_003770793.1, YP_003770795.1, YP_003770917.1, YP_003763116.1, YP_003767868.1, YP_003767899.1, YP_003766458.1, YP_003769478.1, YP_003769479.1, YP_003769480.1, YP_003771098.1